Nucleotide excision repair - Paenibacillus mucilaginosus KNP414
KEGG pathway pms03420
Organism: Paenibacillus mucilaginosus KNP414 (Prokaryotes > Bacteria > Bacilli > Paenibacillus)
Projected from a reference pathway through KEGG orthologs, so not all of it need apply to this organism.
Class: Genetic Information Processing > Replication and repair

Nucleotide excision repair (NER) is a mechanism to recognize and repair bulky DNA damage caused by compounds, environmental carcinogens, and exposure to UV-light. In humans hereditary defects in the NER pathway are linked to at least three diseases: xeroderma pigmentosum (XP), Cockayne syndrome (CS), and trichothiodystrophy (TTD). The repair of damaged DNA involves at least 30 polypeptides within two different sub-pathways of NER known as transcription-coupled repair (TCR-NER) and global genome repair (GGR-NER). TCR refers to the expedited repair of lesions located in the actively transcribed strand of genes by RNA polymerase II (RNAP II). In GGR-NER the first step of damage recognition involves XPC-hHR23B complex together with XPE complex (in prokaryotes, uvrAB complex). The following steps of GGR-NER and TCR-NER are similar.

## Genes
- mfd (KNP414_07598): Mfd [K03723; EC 5.6.2.4]
- uvrA (KNP414_00141): UvrA [K03701]
- uvrB (KNP414_00140): UvrB [K03702]
- KNP414_00290: excinuclease ABC subunit C [K03703]
- uvrC (KNP414_03751): UvrC [K03703]
- KNP414_00023: ATP-dependent DNA helicase replicase [K03657; EC 5.6.2.4]
- pcrA (KNP414_00174): PcrA [K03657; EC 5.6.2.4]
- KNP414_03027: UvrD/Rep helicase family protein [K03657; EC 5.6.2.4]
- KNP414_05676: UvrD/REP helicase [K03657; EC 5.6.2.4]
- KNP414_05208: UvrD/REP helicase [K03657; EC 5.6.2.4]
- polA (KNP414_01300): PolA [K02335; EC 2.7.7.7]
- ligA (KNP414_00175): LigA [K01972; EC 6.5.1.2]
- KNP414_03891: putative ATP-dependent helicase [K10843; EC 5.6.2.4]
- rtel-1 (KNP414_07800): Rtel-1 [K10844; EC 5.6.2.3]
